# Cysteine and methionine metabolism - Corynebacterium phocae
KEGG pathway cpho00270
Organism: Corynebacterium phocae (Prokaryotes > Bacteria > Actinomycetota > Corynebacterium)
The steps and any description are KEGG's general ones. This genome's genes are matched to them by orthology.
Class: Metabolism > Amino acid metabolism

Cysteine biosynthesis, serine => cysteine (module M00021, complete in this genome)
1) L-Serine <=> O-Acetyl-L-serine. L-Serine + Acetyl-CoA <=> O-Acetyl-L-serine + CoA (R00586, EC 2.3.1.30). Catalysed by serine O-acetyltransferase: CPHO_02625.
2) O-Acetyl-L-serine + Hydrogen sulfide => L-Cysteine. O-Acetyl-L-serine + Hydrogen sulfide <=> L-Cysteine + Acetate (R00897, EC 2.5.1.47). Catalysed by cysteine synthase: CPHO_02630.

Methionine biosynthesis, aspartate => homoserine => methionine (module M00017, partly present)
1) L-Aspartate => 4-Phospho-L-aspartate. ATP + L-Aspartate <=> ADP + 4-Phospho-L-aspartate (R00480, EC 2.7.2.4). Catalysed by aspartate kinase: CPHO_01025.
2) 4-Phospho-L-aspartate => L-Aspartate 4-semialdehyde. L-Aspartate 4-semialdehyde + Orthophosphate + NADP+ <=> 4-Phospho-L-aspartate + NADPH + H+ (R02291, EC 1.2.1.11). Catalysed by aspartate-semialdehyde dehydrogenase: CPHO_01030.
3) L-Aspartate 4-semialdehyde <=> L-Homoserine. L-Homoserine + NAD+ <=> L-Aspartate 4-semialdehyde + NADH + H+ (R01773, EC 1.1.1.3). Catalysed by homoserine dehydrogenase: CPHO_07625. Alternatively: L-Homoserine + NADP+ <=> L-Aspartate 4-semialdehyde + NADPH + H+ (R01775, EC 1.1.1.3). Catalysed by homoserine dehydrogenase: CPHO_07625.
4) L-Homoserine <=> O-Succinyl-L-homoserine. Succinyl-CoA + L-Homoserine <=> CoA + O-Succinyl-L-homoserine (R01777, EC 2.3.1.46). Catalysed by homoserine O-acetyltransferase/O-succinyltransferase: CPHO_09980.
5) O-Succinyl-L-homoserine => L-Cystathionine. Reaction R03260. No gene is listed for this step.
6) From the product of step 3: L-Homoserine => O-Phospho-L-homoserine. ATP + L-Homoserine <=> ADP + O-Phospho-L-homoserine (R01771, EC 2.7.1.39). Catalysed by homoserine kinase: CPHO_07620.
7) O-Phospho-L-homoserine => L-Cystathionine. Reaction R13363. No gene is listed for this step.
8) L-Cystathionine => L-Homocysteine. L-Cystathionine + H2O <=> L-Homocysteine + Ammonia + Pyruvate (R01286, EC 4.4.1.13). Catalysed by cysteine-S-conjugate beta-lyase: CPHO_03440.
9) L-Homocysteine => L-Methionine. 5-Methyltetrahydropteroyltri-L-glutamate + L-Homocysteine <=> Tetrahydropteroyltri-L-glutamate + L-Methionine (R04405, EC 2.1.1.14). Catalysed by 5-methyltetrahydropteroyltriglutamate--homocysteine methyltransferase: CPHO_00110.

Cysteine biosynthesis, methionine => cysteine (module M00609, partly present)
1) L-Methionine => S-Adenosyl-L-methionine. Orthophosphate + Diphosphate + S-Adenosyl-L-methionine <=> ATP + L-Methionine + H2O (R00177, EC 2.5.1.6). Catalysed by S-adenosylmethionine synthetase: CPHO_05730.
2) S-Adenosyl-L-methionine => S-Adenosyl-L-homocysteine. Reaction R10404. No gene is listed for this step.
3) S-Adenosyl-L-homocysteine => S-Ribosyl-L-homocysteine. S-Adenosyl-L-homocysteine + H2O <=> S-Ribosyl-L-homocysteine + Adenine (R00194, EC 3.2.2.9). Catalysed by adenosylhomocysteine nucleosidase: CPHO_11120.
4) S-Ribosyl-L-homocysteine => L-Homocysteine. S-Ribosyl-L-homocysteine <=> (S)-4,5-Dihydroxypentane-2,3-dione + L-Homocysteine (R01291, EC 4.4.1.21). Catalysed by S-ribosylhomocysteine lyase: CPHO_01390.
5) L-Homocysteine => L-Cystathionine. Reaction R10305. No gene is listed for this step.
6) L-Cystathionine <=> L-Cysteine. Reaction R01001. No gene is listed for this step.

Further reactions
  5'-Methylthioadenosine => 5-Methylthio-D-ribose. 5'-Methylthioadenosine + H2O <=> Adenine + 5-Methylthio-D-ribose (R01401, EC 3.2.2.9). Catalysed by adenosylhomocysteine nucleosidase: CPHO_11120.
  5'-Methylthioadenosine => S-Methyl-5-thio-D-ribose 1-phosphate. 5'-Methylthioadenosine + Orthophosphate <=> Adenine + S-Methyl-5-thio-D-ribose 1-phosphate (R01402, EC 2.4.2.28). Catalysed by purine-nucleoside/S-methyl-5'-thioadenosine phosphorylase / adenosine deaminase: CPHO_04265.
  S-Adenosyl-L-methionine => S-Adenosyl-L-homocysteine. S-Adenosyl-L-methionine + DNA cytosine <=> S-Adenosyl-L-homocysteine + 5-Methylcytosine in DNA (R04858, EC 2.1.1.37). Catalysed by DNA (cytosine-5)-methyltransferase 1: CPHO_00945, CPHO_03295, CPHO_10225.
  Methanethiol => L-Methionine. O-Acetyl-L-homoserine + Methanethiol <=> L-Methionine + Acetate (R00651, EC 2.5.1.49). Catalysed by O-acetylhomoserine (thiol)-lyase: CPHO_09975.
  L-Homoserine => O-Acetyl-L-homoserine. Acetyl-CoA + L-Homoserine <=> CoA + O-Acetyl-L-homoserine (R01776, EC 2.3.1.31). Catalysed by homoserine O-acetyltransferase/O-succinyltransferase: CPHO_09980.
  O-Acetyl-L-homoserine => L-Homocysteine. O-Acetyl-L-homoserine + Hydrogen sulfide <=> L-Homocysteine + Acetate (R01287, EC 2.5.1.49). Catalysed by O-acetylhomoserine (thiol)-lyase: CPHO_09975.
  O-Acetyl-L-homoserine => L-Homocysteine. O-Acetyl-L-homoserine + Thiosulfate + Thioredoxin + H+ <=> L-Homocysteine + Sulfite + Thioredoxin disulfide + Acetate (R02026). Catalysed by O-acetylhomoserine (thiol)-lyase: CPHO_09975.
  2-Oxobutanoate <=> (S)-2-Aminobutanoate. (S)-2-Aminobutanoate + 2-Oxoglutarate <=> 2-Oxobutanoate + L-Glutamate (R10991, EC 2.6.1.42). Catalysed by branched-chain amino acid aminotransferase: CPHO_04060.
  L-Cysteine <=> Pyruvate. L-Cysteine + H2O <=> Hydrogen sulfide + Pyruvate + Ammonia (R00782, EC 4.4.1.13). Catalysed by cysteine-S-conjugate beta-lyase: CPHO_03440.
  Mercaptopyruvate => 3-Mercaptolactate. 3-Mercaptolactate + NAD+ <=> Mercaptopyruvate + NADH + H+ (R03104, EC 1.1.1.27). Catalysed by L-lactate dehydrogenase: ldh (CPHO_10905).
  Mercaptopyruvate => Pyruvate. Mercaptopyruvate + Thioredoxin <=> Hydrogen sulfide + Pyruvate + Thioredoxin disulfide (R03105, EC 2.8.1.2). Catalysed by thiosulfate/3-mercaptopyruvate sulfurtransferase: CPHO_11015, CPHO_09790.
  L-Cystine => Thiocysteine. L-Cystine + H2O <=> Pyruvate + Ammonia + Thiocysteine (R02408, EC 4.4.1.13). Catalysed by cysteine-S-conjugate beta-lyase: CPHO_03440.
  L-Serine => Dehydroalanine. L-Serine <=> Dehydroalanine + H2O (R00590, EC 4.3.1.17). Catalysed by L-serine dehydratase: CPHO_05535.
  O-Phospho-L-serine <=> 3-Phosphonooxypyruvate. O-Phospho-L-serine + 2-Oxoglutarate <=> 3-Phosphonooxypyruvate + L-Glutamate (R04173, EC 2.6.1.52). Catalysed by phosphoserine aminotransferase: CPHO_09185.
  3-Phosphonooxypyruvate <=> 3-Phospho-D-glycerate. 3-Phospho-D-glycerate + NAD+ <=> 3-Phosphonooxypyruvate + NADH + H+ (R01513, EC 1.1.1.95). Catalysed by D-3-phosphoglycerate dehydrogenase / 2-oxoglutarate reductase: CPHO_06955.
  O-Phospho-L-serine => L-Cysteine. O-Phospho-L-serine + Hydrogen sulfide <=> L-Cysteine + Orthophosphate (R07274, EC 2.5.1.47). Catalysed by cysteine synthase: CPHO_02630.
  (2R)-3-Sulfolactate <=> 3-Sulfopyruvate. (2R)-3-Sulfolactate + NAD+ <=> 3-Sulfopyruvate + NADH + H+ (R07136, EC 1.1.1.37). Catalysed by malate dehydrogenase: CPHO_03200.

Modules complete in this genome
  Cysteine biosynthesis, serine => cysteine (M00021)
